Energy Metabolism in Solemya velesiana gill symbiont
Subsystem of EMBL GEMs Solemya velesiana gill symbiont, a genome-scale metabolic model of Solemya velesiana gill symbiont. It holds 4 reactions and 2 genes.
The model file names no subsystems; reactions are grouped by the subsystem or pathway that their identifiers have in BiGG, VMH, KEGG or MetaCyc, so a group may be only a fragment of its pathway.

1. Quinon:iron(III) oxidoreductase (FERIRDe)
   2 Fe3+ [extracellular space] + Ubiquinol [cytosol] -> 2 Fe2+ [extracellular space] + 2 H+ [extracellular space] + Ubiquinone [cytosol]

2. Flavodoxin : nadp reductase (FLNDPR2r)
   2 Flavodoxin reduced + H+ + NADH + 2 NADP+ <-> 2 Flavodoxin semi oxidized + NAD+ + 2 NADPH  (cytosol)

3. Ferredoxin NADPH linked hydrogenase (HYDFDN2r)
   2 H2 + NADP+ + Ferredoxin (oxidized form 4:2) <-> 3 H+ + NADPH + Ferredoxin (reduced form 4:2)  (cytosol)

4. NADH dehydrogenase (NADHDH)
   3 H+ [cytosol] + NADH [cytosol] + Ubiquinone [cytosol] -> NAD+ [cytosol] + 2 H+ [extracellular space] + Ubiquinol [cytosol]
   Genes: WP_078482517.1 or WP_078484918.1

Genes: WP_078482517.1, WP_078484918.1